Urea degradation in Rhizobium deserti

Class: Nitrogen metabolism. Proteins placed by automatic annotation (unreviewed entries).

Sub-pathway: CO(2) and NH(3) from urea (urease route)
Step 1 of 1: urease (EC 3.5.1.5). Genes: ureC (E2F50_03390, A0A4R5UMR1), ureA (E2F50_03410, A0A4R5UMT0), ureB (E2F50_03400, A0A4R5UN72)
  urea + 2 H2O + H(+) = hydrogencarbonate + 2 NH4(+) [RHEA:20557]
